Pathway: Propanoate metabolism - Fulvivirga ligni
KEGG pathway flw00640
Organism: Fulvivirga ligni (Prokaryotes > Bacteria > Bacteroidota > Fulvivirga)
Projected from a reference pathway through KEGG orthologs, so not all of it need apply to this organism.
Class: Metabolism > Carbohydrate metabolism

Propanoyl-CoA metabolism, propanoyl-CoA => succinyl-CoA (module M00741, partly present):
Step 1: Propanoyl-CoA => (S)-Methylmalonyl-CoA. ATP + Propanoyl-CoA + HCO3- <=> ADP + Orthophosphate + (S)-Methylmalonyl-CoA (R01859, EC 6.4.1.3). Catalysed by propionyl-CoA carboxylase beta subunit: LVD16_07160.
Step 2: (S)-Methylmalonyl-CoA <=> (R)-Methylmalonyl-CoA. (R)-Methylmalonyl-CoA <=> (S)-Methylmalonyl-CoA (R02765, EC 5.1.99.1). Catalysed by methylmalonyl-CoA/ethylmalonyl-CoA epimerase: mce (LVD16_09560).
Step 3: (R)-Methylmalonyl-CoA <=> Succinyl-CoA (R00833, EC 5.4.99.2). Catalysed by methylmalonyl-CoA mutase: scpA (LVD16_07820), LVD16_07825.

Further reactions:
- Propanoyl-CoA <=> Propenoyl-CoA. Electron-transferring flavoprotein + Propanoyl-CoA <=> Reduced electron-transferring flavoprotein + Propenoyl-CoA (R04432, EC 1.3.8.1). Catalysed by butyryl-CoA dehydrogenase: LVD16_04950.
- Propenoyl-CoA <=> 3-Hydroxypropionyl-CoA. 3-Hydroxypropionyl-CoA <=> Propenoyl-CoA + H2O (R03045, EC 4.2.1.17). Catalysed by enoyl-CoA hydratase: LVD16_07555.
- (Z)-But-2-ene-1,2,3-tricarboxylate <=> (2S,3R)-3-Hydroxybutane-1,2,3-tricarboxylate. (2S,3R)-3-Hydroxybutane-1,2,3-tricarboxylate <=> (Z)-But-2-ene-1,2,3-tricarboxylate + H2O (R04425, EC 4.2.1.99). Catalysed by aconitate hydratase A / 2-methylisocitrate dehydratase: LVD16_11240.
- (2S,3R)-3-Hydroxybutane-1,2,3-tricarboxylate <=> Succinate. (2S,3R)-3-Hydroxybutane-1,2,3-tricarboxylate <=> Pyruvate + Succinate (R00409, EC 4.1.3.30). Catalysed by isocitrate/methylisocitrate lyase: aceA (LVD16_13535).
- Propanoyl-CoA <=> Propionyladenylate. Propionyladenylate + CoA <=> AMP + Propanoyl-CoA (R00926, EC 6.2.1.1). Catalysed by acetyl-CoA synthetase: acs (LVD16_02725).
- Propionyladenylate <=> Propanoate. ATP + Propanoate <=> Diphosphate + Propionyladenylate (R01354, EC 6.2.1.1). Catalysed by acetyl-CoA synthetase: acs.
- Thiamin diphosphate + 2-Oxobutanoate => 2-(alpha-Hydroxypropyl)thiamine diphosphate. 2-Oxobutanoate + Thiamin diphosphate <=> 2-(alpha-Hydroxypropyl)thiamine diphosphate + CO2 (R10996, EC 1.2.4.4). Catalysed by 2-oxoisovalerate dehydrogenase E1 component: LVD16_01610, LVD16_21510.
- 2-(alpha-Hydroxypropyl)thiamine diphosphate + Enzyme N6-(lipoyl)lysine <=> Enzyme N6-(S-propyldihydrolipoyl)lysine + Thiamin diphosphate (R10997, EC 1.2.4.4). Catalysed by 2-oxoisovalerate dehydrogenase E1 component: LVD16_01610, LVD16_21510.
- Enzyme N6-(dihydrolipoyl)lysine => Enzyme N6-(lipoyl)lysine. Enzyme N6-(dihydrolipoyl)lysine + NAD+ <=> Enzyme N6-(lipoyl)lysine + NADH + H+ (R07618, EC 1.8.1.4). Catalysed by dihydrolipoyl dehydrogenase: lpdA (LVD16_05145), lpdA (LVD16_05755), LVD16_22550.
- Acetyl-CoA => Malonyl-CoA. ATP + Acetyl-CoA + HCO3- <=> ADP + Orthophosphate + Malonyl-CoA (R00742, EC 6.4.1.2). Catalysed by acetyl-CoA carboxylase, biotin carboxylase subunit: accC (LVD16_15525), accC (LVD16_24985); acetyl-CoA carboxylase carboxyl transferase subunit alpha: LVD16_16975; acetyl-CoA carboxylase carboxyl transferase subunit beta: accD (LVD16_05520); acetyl-CoA carboxylase biotin carboxyl carrier protein: accB (LVD16_24980).
- Succinate <=> Succinyl-CoA. ATP + Succinate + CoA <=> ADP + Orthophosphate + Succinyl-CoA (R00405, EC 6.2.1.5). Catalysed by succinyl-CoA synthetase alpha subunit: sucD (LVD16_26265); succinyl-CoA synthetase beta subunit: sucC (LVD16_11775).
- Glycerone phosphate => Methylglyoxal. Glycerone phosphate <=> Methylglyoxal + Orthophosphate (R01016, EC 4.2.3.3). Catalysed by methylglyoxal synthase: LVD16_18275.
- (S)-Lactaldehyde <=> Methylglyoxal. (S)-Lactaldehyde + NADP+ <=> Methylglyoxal + NADPH + H+ (R02260, EC 1.1.1.283). Catalysed by methylglyoxal/glyoxal reductase: LVD16_08790.
